Regulon: LOC104098441 targets (part 4 of 4)
Species: Nicotiana tomentosiformis
Database: PlantRegMap

Genes with the motif in their promoter, continued:
LOC104112822, LOC104113813, LOC104095565, LOC104095007, LOC104114471, LOC104113634, LOC104119534, LOC104107761, LOC104091762, ndhB, LOC104119349, LOC104115197, LOC104099485, LOC104093576, LOC104114562, LOC104096073, LOC104098083, LOC104100805, LOC104105366, LOC104117267, LOC104092244, LOC104098425, LOC104101814, LOC104110270, LOC104090071,
LOC104098085, LOC104110165, LOC104092694, LOC104114022, LOC104114183, LOC104090899, LOC104087340, LOC104101907, LOC104114630, LOC104097444, LOC104120059, LOC104116180, LOC104086770, LOC104118457, LOC104098920, LOC104085057, LOC104121361, LOC104108856, LOC104110758, LOC104113148, LOC104090780, LOC104112017, LOC104116079, LOC104118592, LOC104112558,
LOC104104847, LOC104094332, LOC104096724, LOC104093655, LOC104117817, LOC104094389, LOC104094219, LOC104100322, LOC104111323, LOC104094859, LOC104087821, LOC104099752, LOC104101714, LOC104107778, LOC104085508, LOC104120783, LOC104094442, LOC104113466, LOC104088419, LOC104106401, LOC104085719, LOC104120489, LOC104099195, LOC104107438, LOC104088255,
LOC104095224, LOC104114720, TRNAG-GCC, LOC104093437, LOC104121665, LOC104092820, LOC104111295, LOC104111434, LOC104110322, LOC104087411, LOC104111266, LOC104087045, LOC104087307, LOC104093391, LOC104107815, LOC104119724, LOC104089108, LOC104086220, LOC104096992, LOC104110188, LOC104097874, LOC104088887, LOC104115816, LOC104088149, LOC104089280,
LOC104120542, LOC104119986, LOC104091722, TRNAF-GAA, LOC104085320, LOC104117904, LOC104104827, LOC104098265, LOC104103266, LOC104104365, LOC104101131, LOC104120356, LOC104113975, LOC104106929, LOC104105523, LOC104098704, LOC104108224, LOC104100045, LOC104118692, LOC104090686, LOC104119414, LOC104095674, LOC104120721, LOC104118905, LOC104088134,
LOC104114171, LOC104085525, LOC104106512, LOC104118270, LOC104113952, LOC104084436, LOC104112998, LOC104093675, LOC104085156, LOC104112956, LOC104107514, LOC104113375, LOC104119038, LOC104090766, LOC104120673, LOC104121040, LOC104106020, LOC104107357, LOC104087979, LOC104112239, LOC104118385, LOC104114119, LOC104109368, LOC104117642, LOC104092993,
LOC104095956, LOC104118979, LOC104094054, LOC104093496, LOC104108920, LOC104087385, LOC104093944, LOC104088729, LOC104109946, LOC104114960, LOC104101811, LOC104091749, LOC104106905, LOC104085833, LOC104116231, LOC104098791, LOC104111361, LOC104093779, LOC104119400, LOC104117497, LOC104106762, LOC104089957, LOC104089701, LOC104097641, LOC104091529,
LOC104112634, LOC104114155, LOC104087700, LOC104114903, LOC104109428, LOC104117518, LOC104113953, LOC104110959, LOC104105960, LOC104111833, LOC104119398, LOC104090281, LOC104110184, LOC104103554, LOC104103821, LOC104119308, LOC104088905, LOC104105910, LOC104118261, LOC104104651, LOC104115206, LOC104110779, LOC104093519, LOC104100607, LOC104104029,
LOC104110008, LOC104109442, LOC104120411, LOC104111637, TRNAE-UUC, LOC104087543, LOC104110144, LOC104087115, LOC104102750, LOC104095320, LOC104099099, LOC104094474, LOC104102883, LOC104095835, LOC104109996, LOC104113546, LOC104098549, LOC104093557, LOC104112607, LOC104086170, LOC104119854, LOC104100591, LOC104098438, LOC104092731, LOC104104655,
LOC104086759, LOC104120372, LOC104120486, LOC104090406, LOC104116343, LOC104086531, LOC104111142, LOC104116123, LOC104096267, LOC104119467, LOC104111193, LOC104097514, LOC104094778, LOC104112362, LOC104087707, LOC104096722, LOC104116188, LOC104086637, LOC104112567, LOC104112118, LOC104087302, LOC104097637, LOC104104208, LOC104087663, LOC104108341,
LOC104101917, LOC104100212, LOC104098534, LOC104115552, LOC104110236, LOC104109106, LOC104094296, LOC104092407, LOC104114087, LOC104108886, LOC104094981, LOC104097673, LOC104112253, LOC104111261, LOC104114335, LOC104103046, LOC104097834, LOC104100441, LOC104106284, LOC104111580, LOC104090879, LOC104089267, LOC104089469, LOC104118275, LOC104116003,
LOC104086427, LOC104114726, LOC104107198, LOC104109364, LOC104101481, LOC104113465, LOC104096905, LOC104118864, LOC104085882, LOC104118867, LOC104093159, LOC104098313, LOC104086173, LOC104094755, LOC104105000, LOC104117333, LOC104084514, LOC104117801, LOC104101610, LOC104090049, LOC104102841, LOC104087598, LOC104087519, LOC104111702, LOC104116727,
LOC104120050, LOC104105643, LOC104101008, LOC104110832, LOC104108675, LOC104093436, LOC104087799, LOC104089070, LOC104097004, LOC104113265, LOC104096171, LOC104084599, LOC104089081, LOC104099096, LOC104118512, LOC104104292, LOC104101184, LOC104118130, LOC104090679, LOC104120056, LOC104095307, LOC104116623, LOC104087420, LOC104096450, LOC104117923,
LOC104097357, LOC104107392, LOC104097617, LOC104107960, LOC104088721, LOC104089589, LOC104098703, LOC104114755, LOC104116340, LOC104093143, LOC104119737, LOC104107144, LOC104104333, LOC104116722, LOC104115375, LOC104089651, LOC104102634, LOC104090702, LOC104116888, LOC104108964, LOC104119931, LOC104120553, LOC104119729, LOC104121454, LOC104088846,
LOC104094549, LOC104114932, LOC104112764, LOC104087853, LOC104108248, LOC104093835, LOC104100978, LOC104110666, LOC104093545, LOC104114878, LOC104102339, LOC104096690, LOC104116628, LOC104090781, LOC104094911, LOC104094603, LOC104112061, LOC104107316, LOC104085252, LOC104119561, LOC104114887, LOC104095188, LOC104087494, LOC104112474, LOC104089432,
LOC104087857, LOC104119873, LOC104084784, LOC104093560, LOC104108918, LOC104107080, LOC104097262, LOC104117527, LOC104106029, LOC104086971, LOC104094815, LOC104084586, LOC104085208, LOC104091546, LOC104090539, LOC104097147, LOC104105392, LOC104100602, LOC104092359, LOC104116732, LOC104094443, LOC104118574, LOC104120267, LOC104098306, LOC104103369,
LOC104118458, LOC104099219, LOC104085034, LOC104086627, LOC104097887, LOC104103031, LOC104084946, LOC104121346, LOC104095578, LOC104112695, LOC104116315, LOC104109167, LOC104100893, LOC104117550, LOC104101424, LOC104092254, LOC104095529, LOC104093952, LOC104106470, LOC104115743, LOC104099754, LOC104092728, LOC104094376, LOC104100009, LOC104113743,
LOC104109340, LOC104103745, LOC104094847, LOC104119466, LOC104085609, LOC104095665, LOC104087870, LOC104099478, LOC104087101, LOC104085700, LOC104120467, LOC104096148, LOC104092467, LOC104121529, LOC104088433, LOC104097703, LOC104114675, LOC104102142, LOC104101227, LOC104088715, LOC104117790, LOC104112455, LOC104096074, LOC104097201, LOC104114608,
LOC104092696, LOC104113054, LOC104112611, LOC104088863, LOC104093694, LOC104086011, LOC104116928, LOC104115099, LOC104084467, LOC104091737, LOC104108825, LOC104088194, LOC104118546, LOC104088856, LOC104110956, LOC104118296, LOC104120513, LOC104102128, LOC104107743, LOC104106936, LOC104100073, LOC104086724, LOC104095746, LOC104085552, LOC104108203,
LOC104096454, LOC104117520, LOC104109146, LOC104104676, LOC104091232, LOC104108151, LOC104100582, LOC104107586, LOC104109639, LOC104096061, TRNAR-ACG, LOC104088247, LOC104089499, LOC104095072, LOC104085561, LOC104100455, LOC104097984, LOC104111345, LOC104111252, LOC104111134, LOC104096309, LOC104100592, LOC104119178, LOC104086908, LOC104108176,
LOC104102924, LOC104115877, LOC104112786, LOC104102412, LOC104098817, LOC104090862, LOC104109815, LOC104086574, LOC104119603, LOC104103187, LOC104093167, LOC104100847, LOC104096274, LOC104097648, LOC104094292, LOC104092942, LOC104105899, LOC104102490, LOC104090843, LOC104113192, LOC104121696, LOC104100927, LOC104086197, LOC104096257, LOC104102817,
trnQ, LOC104085999, LOC104093243, LOC104112717, LOC104097611, LOC104106909, LOC104099596, LOC104094972, LOC104093558, LOC104101407, LOC104116042, LOC104094721, LOC104115730, LOC104121036, LOC104121304, LOC104118615, LOC104092082, LOC104089342, LOC104111308, LOC104120470, LOC104120963, LOC104091947, LOC104090865, LOC104115125, LOC104090759,
LOC104093747, LOC104107169, LOC104086353, LOC104111374, LOC104092937, LOC104093365, LOC104085294, LOC104084915, LOC104098870, LOC104121121, LOC104099800, psaI, LOC104120946, LOC104098600, LOC104113044, LOC104093786, LOC104096512, LOC104109166, LOC104098184, LOC104094047, LOC104095968, LOC104117807, LOC104093295, LOC104092482, LOC104091754,
LOC104093100, LOC104085570, LOC104117052, LOC104110311, LOC104112133, LOC104085948, LOC104114434, LOC104090066, LOC104102697, LOC104119323, LOC104092066, LOC104102159, LOC104098081, LOC104099781, LOC104097530, LOC104087018, LOC104121412, LOC104117744, LOC104115718, LOC104098030, LOC104085317, LOC104089828, LOC104105764, LOC104095015, LOC104110153,
LOC104110272, LOC104103522, LOC104089603, LOC104118992, LOC104094651, LOC104099386, LOC104084860, LOC104117565, LOC104088458, LOC104097686, LOC104118761, LOC104117002, LOC104106493, LOC104097303, LOC104091155, LOC104105168, LOC104119985, LOC104094075, LOC104086558, LOC104085348, LOC104117017, LOC104096706, LOC104107980, LOC104111700, LOC104089384,
LOC104102730, LOC104096617, LOC104095333, LOC104093289, LOC104101884, LOC104108236, LOC104085250, LOC104086675, LOC104104449, LOC104116059, LOC104095366, LOC104116060, LOC104105991, LOC104104653, LOC104117633, LOC104120852, LOC104121286, LOC104093691, LOC104092237, LOC104100675, LOC104116578, LOC104115204, LOC104092450, LOC104090892, LOC104101465,
LOC104100109, LOC104086954, LOC104112965, LOC104117153, LOC104089440, LOC104114787, LOC104121210, LOC104120521, LOC104103817, LOC104115872, LOC104099700, LOC104091587, LOC104114148, LOC104110599, LOC104119988, LOC104096920, LOC104088685, LOC104121515, LOC104101841, LOC104088547, LOC104105768, LOC104101294, LOC104094649, LOC104091769, LOC104093476,
LOC104106358, LOC104101263, LOC104107853, LOC104116654, LOC104092424, LOC104108161, LOC104100865, LOC104098395, LOC104114698, LOC104089909, LOC104097807, LOC104116127, LOC104103986, LOC104086080, LOC104096289, LOC104109330, LOC104105930, LOC104108669, LOC104115810, LOC104121419, LOC104085944, LOC104090546, LOC104106192, LOC104091561, LOC104103891,
LOC104105539, LOC104095701, LOC104106714, LOC104106756, LOC104112833, LOC104092009, LOC104098422, LOC104119227, LOC104089976, LOC104109110, LOC104104477, LOC104109070, LOC104101159, LOC104100189, LOC104121649, LOC104110382, LOC104101438, LOC104086560, LOC104105109, LOC104111224, LOC104111076, LOC104105128, LOC104114721, LOC104103055, LOC104089679,
LOC104101095, LOC104104349, LOC104110515, LOC104094340, LOC104094366, LOC104093042, LOC104098445, LOC104097124, LOC104114516, LOC104103957, LOC104109410, LOC104102170, LOC104115989, LOC104119399, LOC104120609, LOC104108179, LOC104099495, LOC104113870, LOC104099235, LOC104110621, LOC104117219, LOC104111330, LOC104100872, LOC104110602, LOC104085995,
LOC104094922, LOC104085637, LOC104098708, LOC104088492, LOC104119257, LOC104085028, LOC104109603, LOC104117262, LOC104103129, LOC104087166, LOC104113343, LOC104094542, LOC104100788, LOC104084587, LOC104107496, LOC104089073, LOC104101795, LOC104118648, LOC104110493, LOC104089351, LOC104117513, LOC104109629, LOC104104970, LOC104114908, LOC104104051,
LOC104110583, LOC104107314, LOC104104434, LOC104094480, LOC104118486, LOC104113407, LOC104117413, LOC104108520, LOC104120677, LOC104096378, LOC104087219, LOC104114134, LOC104098218, LOC104107440, LOC104087604, LOC104106194, LOC104111624, LOC104115923, LOC104106070, LOC104117737, LOC104100083, LOC104109813, LOC104086058, LOC104111914, LOC104085421,
LOC104088622, LOC104114611, LOC104100576, LOC104086187, LOC104096272, TRNAA-CGC, LOC104109889, LOC104114428, LOC104121465, LOC104091662, LOC104105878, LOC104091745, LOC104099410, LOC104102855, LOC104091240, LOC104121080, LOC104100161, LOC104110825, LOC104099152, LOC104102703, LOC104098193, LOC104104114, LOC104090254, LOC104110216, LOC104118259,
LOC104094965, LOC104105139, LOC104114098, LOC104116451, LOC104113208, LOC104119113, LOC104111788, LOC104115510, LOC104100220, LOC104092086, LOC104100992, LOC104093745, LOC104100385, LOC104087652, LOC104086093, LOC104102380, LOC104121531, LOC104087140, LOC104121554, LOC104119098, LOC104103065, LOC104112404, LOC104093826, LOC104116108, LOC104098168,
LOC104119811, LOC104110799, LOC104087008, LOC104096961, LOC104107120, LOC104120261, LOC104086524, LOC104116377, LOC104097358, LOC104087208, LOC104084694, LOC104108522, LOC104091977, LOC104093021, LOC104093728, LOC104091985, LOC104109473, LOC104090669, LOC104120524, LOC104089667, LOC104087729, LOC104104940, LOC104090177, LOC104097639, LOC104090636,
LOC104096067, LOC104091129, LOC104116830, LOC104088009, LOC104105289, LOC104121390, LOC104117887, LOC104116751, LOC104103965, LOC104118611, LOC104096292, LOC104088394, LOC104112996, LOC104094459, LOC104119231, LOC104112202, LOC104114404, LOC104092298, LOC104112902, LOC104118355, LOC104095022, LOC104095280, LOC104088367, LOC104088358, LOC104119315,
LOC104116085, LOC104106986, LOC104106345, LOC104118572, LOC104093914, LOC104112084, LOC104091632, LOC104100456, LOC104112101, LOC104093910, LOC104121482, LOC104091501, LOC104096050, LOC104117334, LOC104101773, LOC104089566, LOC104089946, LOC104093582, LOC104120545, TRNAK-CUU, LOC104111437, LOC104117613, LOC104108403, LOC104121015, LOC104111181,
LOC104105950, LOC104105545, LOC104119815, LOC104105076, LOC104090343, LOC104091431, LOC104098283, LOC104104392, LOC104111470, LOC104093035, LOC104112040, LOC104086714, LOC104092910, LOC104091533, LOC104085179, LOC104088110, LOC104113420, LOC104117284, LOC104099702, LOC104120190, LOC104093133, LOC104110087, LOC104121551, LOC104097456, LOC104101972,
LOC104113577, LOC104094214, LOC104088336, LOC104087182, LOC104094789, LOC104115465, LOC104120603, LOC104086924, LOC104114151, LOC104111857, LOC104111066, LOC104098705, LOC104111568, LOC104110580, LOC104115192, LOC104089579, LOC104093124, LOC104097498, LOC104092611, LOC104087187, LOC104117557, LOC104110792, LOC104085104, LOC104117968, LOC104114295,
LOC104087369, LOC104097608, LOC104117283, LOC104111396, LOC104104287, TRNAR-CCG, LOC104118494, LOC104087499, LOC104094660, LOC104118697, LOC104117182, LOC104103002, LOC104092491, LOC104090964, LOC104111335, LOC104088376, LOC104110941, LOC104119230, LOC104112053, LOC104087755, LOC104117827, LOC104094563, LOC104121662, LOC104103426, LOC104086995,
LOC104099598, LOC104084519, LOC104119004, LOC104098021, LOC104114345, LOC104101165, LOC104094619, LOC104099768, LOC104084698, LOC104092445, LOC104102211, LOC104085188, LOC104105380, LOC104120185, LOC104097556, LOC104092927, LOC104106397, LOC104111639, LOC104108685, LOC104093372, LOC104102199, LOC104118233, LOC104093935, LOC104094781, LOC104116528,
LOC104100640, LOC104091825, LOC104096983, LOC104104937, LOC104115102, LOC104105183, LOC104103109, LOC104121596, LOC104117902, LOC104085290, LOC104101890, LOC104088650, LOC104120201, LOC104095458, LOC104102509, LOC104121668, LOC104084647, LOC104105547, LOC104088996, LOC104097454, LOC104106083, LOC104105484, LOC104116407, LOC104085137, LOC104110466,
LOC104119851, LOC104102417, LOC104101061, LOC104105779, LOC104089484, LOC104104430, LOC104093953, LOC104095288, LOC104090083, LOC104118854, LOC104112212, LOC104094921, LOC104121038, LOC104109048, LOC104120666, LOC104112042, LOC104120871, LOC104088320, LOC104105421, LOC104092848, LOC104115171, LOC104087389, LOC104096645, LOC104088686, LOC104091967,
LOC104093943, LOC104089781, LOC104091863, LOC104106545, LOC104100387, LOC104092387, LOC104115328, LOC104120357, LOC104109359, LOC104116634, LOC104084548, LOC104112863, LOC104117998, LOC104114955, LOC104085136, LOC104116425, LOC104105520, LOC104096866, LOC104114323, LOC104093822, LOC104091133, LOC104100043, LOC104120062, LOC104085751, LOC104118888,
LOC104101286, LOC104105824, LOC104111386, LOC104096967, LOC104112013, LOC104119488, LOC104110059, LOC104112617, LOC104118608, LOC104106733, LOC104118747, LOC104108606, LOC104111273, LOC104093814, LOC104087969, LOC104094094, LOC104104503, LOC104103726, LOC104119356, LOC104102549, LOC104095807, LOC104118045, LOC104117124, LOC104091322, LOC104097122,
LOC104114223, LOC104106769, LOC104092764, LOC104097200, LOC104109581, LOC104111462, LOC104101388, LOC104094172, LOC104090473, LOC104115943, LOC104103298, LOC104101070, LOC104100833, LOC104095947, LOC104111543, LOC104117551, LOC104100776, LOC104110724, LOC104094416, LOC104090121, LOC104091557, LOC104088150, LOC104105933, LOC104088886, LOC104114416,
LOC104111814, LOC104092527, LOC104103068, LOC104121008, LOC104086475, LOC104102428, LOC104114890, LOC104116410, LOC104084655, LOC104119989, LOC104094703, LOC104119511, LOC104118219, LOC104112321, LOC104086117, LOC104114307, LOC104091783, LOC104102891, LOC104086623, LOC104110358, LOC104093862, LOC104099642, LOC104102614, LOC104119783, LOC104109140,
LOC104121440, LOC104089777, LOC104102983, LOC104108987, LOC104086064, LOC104114341, LOC104089552, LOC104106112, LOC104087737, LOC104106703, LOC104104566, LOC104098843, LOC104093265, trnS, LOC104088838, LOC104105815, LOC104087768, LOC104084941, LOC104104959, LOC104096530, LOC104116779, LOC104100055, LOC104118862, LOC104102324, LOC104111689,
LOC104105724, LOC104112125, LOC104107645, LOC104117335, LOC104100103, LOC104114175, LOC104117030, LOC104114426, LOC104102082, LOC104104614, LOC104087629, LOC104121098, LOC104099285, LOC104089224, LOC104093419, LOC104117734, LOC104101808, LOC104104481, LOC104088450, LOC104094852, LOC104100734, LOC104114924, LOC104118901, LOC104089981, LOC104107602,
LOC104088070, LOC104114061, LOC104102219, LOC104109112, LOC104091471, LOC104097269, LOC104113285, LOC104086066, LOC104115222, LOC104115278, LOC104118676, LOC104085746, LOC104097768, LOC104116253, LOC104089944, LOC104098093, LOC104113491, LOC104101638, LOC104119710, LOC104109270, LOC104086083, LOC104090218, LOC104119913, LOC104104991, LOC104094644,
LOC104087933, LOC104117759, LOC104103743, LOC104108785, LOC104089545, LOC104121347, LOC104095634, LOC104102858, LOC104097359, LOC104090563, LOC104092750, LOC104093688, LOC104098669, LOC104102239, LOC104091254, LOC104113357, LOC104115182, LOC104109643, LOC104109729, LOC104090001, LOC104105574, LOC104112722, LOC104095620, LOC104105103, LOC104110521,
LOC104088207, LOC104116259, LOC104120686, LOC104100600, LOC104092552, LOC104094539, LOC104089969, LOC104105789, LOC104121107, LOC104121448, LOC104086858, LOC104092562, LOC104116648, LOC104098653, LOC104104293, LOC104087745, LOC104108732, psbZ, LOC104096940, LOC104099002, LOC104115196, LOC104096506, LOC104104268, LOC104118686, LOC104086511,
LOC104110714, LOC104110178, LOC104096128, LOC104089346, LOC104089613, LOC104111206, LOC104100158, LOC104116063, LOC104099459, LOC104105791, LOC104086163, LOC104086403, LOC104105606, LOC104109196, LOC104117722, LOC104086160, LOC104092360, LOC104120569, LOC104116025, LOC104088296, LOC104096667, LOC104120475, LOC104098983, LOC104110691, LOC104120153,
LOC104104444, LOC104108347, LOC104111904, LOC104087688, LOC104113521, LOC104107471, LOC104111452, LOC104120912, LOC104113509, LOC104104816, LOC104115984, LOC104097775, LOC104092178, LOC104105964, LOC104089863, LOC104091667, LOC104102243, LOC104096921, LOC104099297, LOC104097763, LOC104086974, LOC104113018, LOC104118980, LOC104101668, LOC104116777,
TRNAH-GUG, LOC104087285, LOC104120738, LOC104113646, LOC104089080, LOC104089154, LOC104105003, LOC104101810, LOC104116642, LOC104089660, LOC104092988, LOC104101640, LOC104120391, LOC104091078, LOC104108597, LOC104093641, LOC104101960, LOC104117188, LOC104104988, TRNAT-UGU, LOC104094751, LOC104086564, LOC104108658, LOC104087833, LOC104098391,
LOC104089688, LOC104118690, LOC104088875, LOC104113522, LOC104095610, LOC104120069, LOC104120257, LOC104121372, LOC104091413, LOC104109068, LOC104103736, LOC104106501, LOC104113544, LOC104108619, LOC104088410, LOC104089715, LOC104099796, LOC104097760, LOC104112322, LOC104105932, LOC104112592, LOC104100197, LOC104094937, LOC104103534, LOC104106484,
LOC104114195, LOC104096551, LOC104108815, LOC104116258, LOC104095697, LOC104098488, LOC104085102, LOC104098279, LOC104114226, LOC104099486, LOC104106187, LOC104121219, LOC104112332, LOC104098699, LOC104119881, LOC104103875, LOC104105957, LOC104108304, LOC104094828, LOC104096186, LOC104085555, LOC104113174, LOC104121399, LOC104104724, LOC104097176,
LOC104105269, LOC104107248, LOC104113273, LOC104087888, LOC104087222, TRNAS-AGA, LOC104098340, LOC104108463, LOC104105094, LOC104121588, LOC104115345, LOC104086527, LOC104106028, LOC104117140, LOC104086056, LOC104091693, LOC104104059, LOC104119651, LOC104102496, LOC104118893, LOC104097006, LOC104095358, LOC104117407, LOC104117532, LOC104092816,
LOC104117028, LOC104100027, LOC104091062, LOC104091145, LOC104103030, LOC104106564, LOC104093530, LOC104107841, LOC104116256, LOC104110639, LOC104085898, LOC104096474, LOC104118610, LOC104109239, LOC104118093, LOC104090608, LOC104110967, LOC104102048, LOC104120628, LOC104119088, LOC104110022, LOC104120384, LOC104099845, LOC104100534, LOC104088880,
LOC104119340, LOC104085541, LOC104096445, LOC104111581, LOC104101837, LOC104113419, LOC104121543, LOC104085937, LOC104089072, LOC104118884, LOC104115603, LOC104113966, LOC104106310, LOC104103750, LOC104093868, LOC104087481, LOC104091394, LOC104090584, LOC104104968, LOC104119609, LOC104086912, LOC104099458, LOC104111313, LOC104086754, LOC104091261,
LOC104092425, LOC104106614, LOC104110297, LOC104103022, LOC104112115, LOC104121047, LOC104095166, LOC104113736, LOC104087217, LOC104091689, LOC104119173, LOC104098457, LOC104106646, LOC104108747, LOC104088271, LOC104098528, LOC104114716, LOC104099412, LOC104117870, LOC104118364, LOC104116752, LOC104103786, LOC104113667, LOC104103489, LOC104106025,
LOC104112407, LOC104112320, LOC104097443, LOC104088111, LOC104117700, LOC104113502, LOC104084830, LOC104087431, LOC104098558, LOC104091382, LOC104099737, LOC104118298, LOC104102912, LOC104094716, LOC104092888, LOC104093973, LOC104105902, LOC104110511, LOC104115368, LOC104109514, LOC104097504, LOC104115481, LOC104108357, LOC104121542, LOC104105063,
LOC104090757, LOC104117665, LOC104090328, LOC104086764, LOC104095290, LOC104085967, LOC104117319, LOC104094262, LOC104121020, LOC104087131, LOC104109127, LOC104120518, LOC104099462, LOC104094035, LOC104097764, LOC104120546, LOC104114790, LOC104103916, LOC104109493, LOC104103999, LOC104095088, LOC104107649, LOC104107539, LOC104114958, LOC104097217,
LOC104094675, LOC104106630, LOC104097977, LOC104099176, LOC104120007, LOC104117265, LOC104110084, LOC104099163, LOC104116184, LOC104089415, LOC104095698, LOC104105379, LOC104114391, LOC104099358, LOC104108131, LOC104120685, LOC104102680, LOC104098135, LOC104111618, LOC104105272, LOC104100623, LOC104108493, LOC104105653, LOC104109541, LOC104095454,
LOC104084767, LOC104087558, LOC104111131, LOC104093094, LOC104091468, LOC104098371, LOC104114272, LOC104092032, LOC104113818, LOC104091242, LOC104091084, LOC104089115, LOC104087521, LOC104104248, LOC104120667, LOC104112968, LOC104105646, LOC104088842, LOC104115159, LOC104084795, LOC104100236, LOC104093286, LOC104100889, LOC104111127, LOC104115373,
LOC104086965, LOC104106742, LOC104107432, LOC104117919, LOC104111347, LOC104086529, LOC104120515, LOC104096439, LOC104094845, LOC104086654, LOC104089734, LOC104116244, LOC104086855, LOC104117009, LOC104120797, LOC104113878, LOC104091013, LOC104102491, LOC104121505, LOC104094918, LOC104100422, LOC104109064, LOC104106468, LOC104114525, LOC104099283,
LOC104085314, LOC104114131, LOC104119709, LOC104117871, LOC104095208, LOC104113028, LOC104113406, LOC104109805, LOC104100211, LOC104112566, LOC104098181, LOC104116267, LOC104097575, LOC104114501, LOC104109516, LOC104103557, TRNAV-CAC, LOC104108158, LOC104085106, LOC104090550, LOC104115186, LOC104092900, LOC104087282, LOC104093269, LOC104109015,
LOC104109789, LOC104089039, LOC104087766, LOC104090857, LOC104101313, LOC104118319, LOC104116829, LOC104089891, LOC104102495, LOC104113642, LOC104119025, LOC104088300, LOC104107130, LOC104109716, LOC104106265, LOC104104589, LOC104101935, LOC104109074, LOC104095199, LOC104087509, LOC104093190, LOC104101063, LOC104113849, LOC104090911, LOC104119225,
LOC104090141, LOC104095362, LOC104106874, LOC104097077, LOC104093575, LOC104101796, LOC104102575, LOC104096797, LOC104088405, LOC104085043, LOC104117566, LOC104107615, LOC104085455, LOC104085913, LOC104091161, LOC104112818, LOC104107119, LOC104106115, LOC104084581, LOC104097536, LOC104105590, LOC104121114, LOC104106586, LOC104084928, LOC104102143,
LOC104113175, LOC104118438, LOC104087398, LOC104113498, LOC104118890, LOC104105522, LOC104088869, LOC104098237, LOC104111966, LOC104110606, LOC104088389, LOC104120957, LOC104085972, LOC104115536, LOC104098072, LOC104114615, LOC104121012, LOC104108060, LOC104118395, LOC104115235, LOC104097025, LOC104088380, LOC104117731, LOC104090465
